Purine salvage in Dichelobacter nodosus VCS1703A

Genome GCF_000015345.1 (Gammaproteobacteria); 3 of 5 orthologous groups present.

- DeoD, Purine-nucleoside phosphorylase (COG0813; EC 2.4.2.1): DNO_RS03420 (WP_012031033.1, 237 aa)
  (1) a purine D-ribonucleoside + phosphate = a purine nucleobase + alpha-D-ribose 1-phosphate. (2) a purine 2'-deoxy-D-ribonucleoside + phosphate = a purine nucleobase + 2-deoxy-alpha-D-ribose 1-phosphate
- Apt, Adenine/guanine phosphoribosyltransferases (COG0503; EC 2.4.2.7): DNO_RS02005 (WP_041729431.1, 172 aa)
  AMP + diphosphate = 5-phospho-alpha-D-ribose 1-diphosphate + adenine
- HptA, Hypoxanthine-guanine phosphoribosyltransferase (COG0634; EC 2.4.2.8): DNO_RS00105 (WP_011927782.1, 187 aa)
  IMP + diphosphate = hypoxanthine + 5-phospho-alpha-D-ribose 1-diphosphate
Not found in this genome: XapA (COG0005), Hpt1 (COG2236)
